Glycerophospholipid metabolism - Salarchaeum sp. JOR-1
KEGG pathway salr00564
Organism: Salarchaeum sp. JOR-1 (Prokaryotes > Archaea > Methanobacteriota > Salarchaeum)
Projected from a reference pathway through KEGG orthologs, so not all of it need apply to this organism.
Class: Metabolism > Lipid metabolism

Reactions
Phosphatidylserine => Phosphatidylethanolamine. Phosphatidylserine <=> Phosphatidylethanolamine + CO2 (R02055, EC 4.1.1.65). Catalysed by phosphatidylserine decarboxylase: FQU85_04180.
sn-Glycero-3-phosphocholine => sn-Glycerol 3-phosphate + Choline. sn-Glycero-3-phosphocholine + H2O <=> Choline + sn-Glycerol 3-phosphate (R01030, EC 3.1.4.46). Catalysed by glycerophosphoryl diester phosphodiesterase: FQU85_01270.
Glycerone phosphate => sn-Glycerol 1-phosphate. sn-Glycerol 1-phosphate + NAD+ <=> Glycerone phosphate + NADH + H+ (R05679, EC 1.1.1.261). Catalysed by glycerol-1-phosphate dehydrogenase [NAD(P)+]: FQU85_01425.
sn-Glycerol 1-phosphate => 3-(O-Geranylgeranyl)-sn-glycerol 1-phosphate. Geranylgeranyl diphosphate + sn-Glycerol 1-phosphate <=> Diphosphate + 3-(O-Geranylgeranyl)-sn-glycerol 1-phosphate (R04158, EC 2.5.1.41). Catalysed by phosphoglycerol geranylgeranyltransferase: FQU85_02410.
3-(O-Geranylgeranyl)-sn-glycerol 1-phosphate => 2,3-Bis-(O-geranylgeranyl)-sn-glycerol 1-phosphate. Geranylgeranyl diphosphate + 3-(O-Geranylgeranyl)-sn-glycerol 1-phosphate <=> Diphosphate + 2,3-Bis-(O-geranylgeranyl)-sn-glycerol 1-phosphate (R04520, EC 2.5.1.42). Catalysed by geranylgeranylglycerol-phosphate geranylgeranyltransferase: FQU85_11795.
2,3-Bis-(O-geranylgeranyl)-sn-glycerol 1-phosphate => CDP-2,3-bis-(O-geranylgeranyl)-sn-glycerol. CTP + 2,3-Bis-(O-geranylgeranyl)-sn-glycerol 1-phosphate <=> Diphosphate + CDP-2,3-bis-(O-geranylgeranyl)-sn-glycerol (R08966, EC 2.7.7.67). Catalysed by CDP-2,3-bis-(O-geranylgeranyl)-sn-glycerol synthase: FQU85_05585.
CDP-2,3-bis-(O-geranylgeranyl)-sn-glycerol => 2,3-Bis-(O-geranylgeranyl)-sn-glycero-1-phospho-L-serine. CDP-2,3-bis-(O-geranylgeranyl)-sn-glycerol + L-Serine <=> CMP + 2,3-Bis-(O-geranylgeranyl)-sn-glycero-1-phospho-L-serine (R10255, EC 2.7.8.38). Catalysed by archaetidylserine synthase: FQU85_10535.
2,3-Bis-(O-geranylgeranyl)-sn-glycerol 1-phosphate => 2,3-Bis-(O-phytanyl)-sn-glycerol 1-phosphate. 2,3-Bis-(O-phytanyl)-sn-glycerol 1-phosphate + 8 NAD+ <=> 2,3-Bis-(O-geranylgeranyl)-sn-glycerol 1-phosphate + 8 NADH + 8 H+ (R10325, EC 1.3.1.101). Catalysed by digeranylgeranylglycerophospholipid reductase: FQU85_11230.
2,3-Bis-(O-geranylgeranyl)-sn-glycerol 1-phosphate => 2,3-Bis-(O-phytanyl)-sn-glycerol 1-phosphate. 2,3-Bis-(O-phytanyl)-sn-glycerol 1-phosphate + 8 NADP+ <=> 2,3-Bis-(O-geranylgeranyl)-sn-glycerol 1-phosphate + 8 NADPH + 8 H+ (R10326, EC 1.3.1.101). Catalysed by digeranylgeranylglycerophospholipid reductase: FQU85_11230.
2,3-Bis-(O-geranylgeranyl)-sn-glycerol 1-phosphate => 2,3-Bis-(O-phytanyl)-sn-glycerol 1-phosphate. 2,3-Bis-(O-phytanyl)-sn-glycerol 1-phosphate + Acceptor <=> 2,3-Bis-(O-geranylgeranyl)-sn-glycerol 1-phosphate + Reduced acceptor (R10331, EC 1.3.7.11). Catalysed by digeranylgeranylglycerophospholipid reductase: FQU85_11230.
Glycerone phosphate => sn-Glycerol 1-phosphate. sn-Glycerol 1-phosphate + NADP+ <=> Glycerone phosphate + NADPH + H+ (R05680, EC 1.1.1.261). Catalysed by glycerol-1-phosphate dehydrogenase [NAD(P)+]: FQU85_01425.
sn-Glycerol 3-phosphate <=> Glycerone phosphate. sn-Glycerol 3-phosphate + FAD <=> Glycerone phosphate + FADH2 (R00848, EC 1.1.5.3). Catalysed by glycerol-3-phosphate dehydrogenase: FQU85_09060.
sn-Glycero-3-phosphoethanolamine => Ethanolamine + sn-Glycerol 3-phosphate. sn-Glycero-3-phosphoethanolamine + H2O <=> Ethanolamine + sn-Glycerol 3-phosphate (R01470, EC 3.1.4.46). Catalysed by glycerophosphoryl diester phosphodiesterase: FQU85_01270.
Phosphatidylglycerol => Cardiolipin. 2 Phosphatidylglycerol <=> Cardiolipin + Glycerol (R07390, EC 2.7.8.-). Catalysed by cardiolipin synthase A/B: FQU85_10550.
